Organism: Malurus cyaneus samueli. Proteins placed by automatic annotation (unreviewed entries).

Sub-pathway: protein N(6)-(lipoyl)lysine from lipoate
Step 2 of 2: lipoyl amidotransferase (EC 2.3.1.200). Genes: ENSMCSG00000015683.1 (A0A8C5UIG8)
  N(6)-[(R)-lipoyl]-L-lysyl-[glycine-cleavage complex H protein] + L-lysyl-[lipoyl-carrier protein] = L-lysyl-[glycine-cleavage complex H protein] + N(6)-[(R)-lipoyl]-L-lysyl-[lipoyl-carrier protein] [RHEA:16413]
  (R)-lipoyl-5'-AMP + L-lysyl-[lipoyl-carrier protein] = N(6)-[(R)-lipoyl]-L-lysyl-[lipoyl-carrier protein] + AMP + 2 H(+) [RHEA:20473]

Pathway: protein lipoylation via exogenous pathway (protein modification) in Malurus cyaneus samueli.
